Phytohormone action > abscisic acid > perception and signalling
Solanum tuberosum, MapMan bin assignment (Mercator4 v7, UniTato)

Identifier: 10.1.2
Parent bin: Phytohormone action > abscisic acid
Child terms with annotated genes: Phytohormone action > abscisic acid > perception and signalling > signal transduction (22); Phytohormone action > abscisic acid > perception and signalling > receptor activities (36); Phytohormone action > abscisic acid > perception and signalling > regulatory protein *(OSML) (2); Phytohormone action > abscisic acid > perception and signalling > regulatory protein *(MIW1/XIW1) (1)

Phytohormone action > abscisic acid > perception and signalling > signal transduction (22):
PGSC0003DMG400001203 PGSC0003DMG400024279 PGSC0003DMG400030749 Soltu.DM.01G035670 Soltu.DM.02G010730 Soltu.DM.02G010740 Soltu.DM.02G033970 Soltu.DM.03G024470 Soltu.DM.04G002380 Soltu.DM.04G029620 Soltu.DM.04G032500 Soltu.DM.05G004280 Soltu.DM.05G023060 Soltu.DM.06G003990 Soltu.DM.07G002420 Soltu.DM.07G002470 Soltu.DM.07G002490 Soltu.DM.07G002510 Soltu.DM.08G015850 Soltu.DM.09G031710 Soltu.DM.12G024120 Soltu.DM.12G027780

Phytohormone action > abscisic acid > perception and signalling > receptor activities (36):
- PGSC0003DMG400010238
- Soltu.DM.01G006330
- Soltu.DM.01G006340
- Soltu.DM.01G034800
- Soltu.DM.02G007260
- Soltu.DM.02G007270
- Soltu.DM.02G026820
- Soltu.DM.03G013340
- Soltu.DM.03G022780
- Soltu.DM.03G033090
- Soltu.DM.03G033100
- Soltu.DM.03G036680
- Soltu.DM.04G002940
- Soltu.DM.04G003090
- Soltu.DM.04G010810
- Soltu.DM.05G022460
- Soltu.DM.06G000600
- Soltu.DM.06G010300
- Soltu.DM.06G014280
- Soltu.DM.06G018570
- Soltu.DM.06G024870
- Soltu.DM.06G029330
- Soltu.DM.07G012130
- Soltu.DM.07G015100
- Soltu.DM.08G012840
- Soltu.DM.08G013560
- Soltu.DM.08G022790
- Soltu.DM.08G028930
- Soltu.DM.09G009100
- Soltu.DM.10G019340
- Soltu.DM.10G022490
- Soltu.DM.12G004360
- Soltu.DM.12G004400
- Soltu.DM.12G008390
- Soltu.DM.12G011660
- Sotub02g019350

Phytohormone action > abscisic acid > perception and signalling > regulatory protein *(OSML) (2):
- Soltu.DM.11G010770
- Soltu.DM.01G043240

Phytohormone action > abscisic acid > perception and signalling > regulatory protein *(MIW1/XIW1) (1):
Soltu.DM.03G034570
